AMP biosynthesis via salvage pathway in Asanoa ishikariensis

Class: Purine metabolism. Proteins placed by automatic annotation (unreviewed entries).

Sub-pathway: AMP from ADP
Step 1 of 1: adenylate kinase (EC 2.7.4.3). Genes: adk (SAMN05421684_0426, A0A1H3KZX3), adk (SAMN05421684_1077, A0A1H3LYZ7), adk (SAMN05421684_7293, A0A1H3UGS8), adk (SAMN05421684_0012, A0A1H3UZV9)
  AMP + ATP = 2 ADP [RHEA:12973]

Sub-pathway: AMP from adenine
Step 1 of 1: adenine phosphoribosyltransferase (EC 2.4.2.7). Genes: apt (SAMN05421684_4781, A0A1H3SAG6)
  AMP + diphosphate = 5-phospho-alpha-D-ribose 1-diphosphate + adenine [RHEA:16609]
